Glyoxylate and dicarboxylate metabolism in Pseudactinobacillus ducreyi
Subsystem of 730.57 (emmamglass/PATHGENN), a genome-scale metabolic model of Pseudactinobacillus ducreyi. It holds 5 reactions and 9 genes.
The model file names no subsystems; reactions are grouped by the subsystem or pathway that their identifiers have in BiGG, VMH, KEGG or MetaCyc, so a group may be only a fragment of its pathway.
Identifiers like hdu:HD_0176 are KEGG genes, often of other species, which seem to stand in for this genome's matching genes.

1. Phosphoglycolate Phosphatase, Glyoxysomal, EC 3.1.3.18
   2-Phosphoglycolate + H2O -> Glycolate + Phosphate  (cytosol)
   Genes: hdu:HD_0176

2. (S)-2-Hydroxy-Acid Oxidase, EC 1.1.3.15
   O2 + Glycolate -> H2O2 + Glyoxalate  (cytosol)
   Genes: actw:F7P10_35280

3. Nad+ Oxidoreductase, EC 1.17.1.9, 1.2.1.2
   NAD + Formate -> NADH + CO2  (cytosol)
   Genes: apl:APL_0894 or hdu:HD_1111 or cpau:EHF44_02630 or pmp:Pmu_04710

4. Aminomethyltransferase, EC 1.4.4.2, 1.8.1.4, 2.1.2.10
   NAD + Glycine + Tetrahydrofolate <-> 5-10-Methylenetetrahydrofolate + NADH + CO2 + NH3  (cytosol)
   Genes: hdu:HD_1623 or bsed:DN745_17140

5. CAT, EC 1.11.1.21, 1.11.1.6
   2 H2O2 -> 2 H2O + O2  (cytosol)
   Genes: rsa:RSal33209_0845

Genes: hdu:HD_0176, apl:APL_0894, hdu:HD_1111, cpau:EHF44_02630, pmp:Pmu_04710, hdu:HD_1623, bsed:DN745_17140, rsa:RSal33209_0845, actw:F7P10_35280